Putrescine biosynthesis via agmatine pathway in Pseudomonas paraeruginosa

Class: Amine and polyamine biosynthesis. Proteins placed by automatic annotation (unreviewed entries).

Sub-pathway: N-carbamoylputrescine from agmatine
Step 1 of 1: agmatine deiminase (EC 3.5.3.12). Genes: aguA (CSB93_1572, A0A2R3IR75)
  agmatine + H2O = N-carbamoylputrescine + NH4(+) [RHEA:18037]
